Xylan degradation in Bacillus tequilensis

Class: Glycan degradation. Proteins placed by automatic annotation (unreviewed entries).

Other members. Genes: xynA (G4P54_10805, A0A6H0WLT0)
